Pathway: Glycolysis / Gluconeogenesis - Streptococcus toyakuensis
KEGG pathway stoy00010
Organism: Streptococcus toyakuensis (Prokaryotes > Bacteria > Bacilli > Streptococcus)
Projected from a reference pathway through KEGG orthologs, so not all of it need apply to this organism.
Class: Metabolism > Carbohydrate metabolism

Glycolysis is the process of converting glucose into pyruvate and generating small amounts of ATP (energy) and NADH (reducing power). It is a central pathway that produces important precursor metabolites: six-carbon compounds of glucose-6P and fructose-6P and three-carbon compounds of glycerone-P, glyceraldehyde-3P, glycerate-3P, phosphoenolpyruvate, and pyruvate. Acetyl-CoA, another important precursor metabolite, is produced by oxidative decarboxylation of pyruvate. When the enzyme genes of this pathway are examined in completely sequenced genomes, the reaction steps of three-carbon compounds from glycerone-P to pyruvate form a conserved core module, which is found in almost all organisms and which sometimes contains operon structures in bacterial genomes. Gluconeogenesis is a synthesis pathway of glucose from noncarbohydrate precursors. It is essentially a reversal of glycolysis with minor variations of alternative paths.

Glycolysis (Embden-Meyerhof pathway), glucose => pyruvate (module M00001, complete in this genome):
Step 1: alpha-D-Glucose => alpha-D-Glucose 6-phosphate. ATP + alpha-D-Glucose <=> ADP + alpha-D-Glucose 6-phosphate (R01786, EC 2.7.1.2). Catalysed by glucokinase: glk_2 (STYK_14180).
Step 2: alpha-D-Glucose 6-phosphate <=> D-Fructose 6-phosphate (R13199, EC 5.3.1.9). Catalysed by glucose-6-phosphate isomerase: gpi (STYK_01680).
Step 3: D-Fructose 6-phosphate => D-Fructose 1,6-bisphosphate. ATP + D-Fructose 6-phosphate <=> ADP + D-Fructose 1,6-bisphosphate (R00756, EC 2.7.1.11). Catalysed by 6-phosphofructokinase 1: pfkA (STYK_09080).
Step 4: D-Fructose 1,6-bisphosphate <=> Glycerone phosphate + D-Glyceraldehyde 3-phosphate (R01068, EC 4.1.2.13). Catalysed by fructose-bisphosphate aldolase, class II: STYK_06370.
Step 5: Glycerone phosphate <=> D-Glyceraldehyde 3-phosphate. D-Glyceraldehyde 3-phosphate <=> Glycerone phosphate (R01015, EC 5.3.1.1). Catalysed by triosephosphate isomerase (TIM): tpiA (STYK_15000).
Step 6: D-Glyceraldehyde 3-phosphate <=> 3-Phospho-D-glyceroyl phosphate. D-Glyceraldehyde 3-phosphate + Orthophosphate + NAD+ <=> 3-Phospho-D-glyceroyl phosphate + NADH + H+ (R01061, EC 1.2.1.12). Catalysed by glyceraldehyde 3-phosphate dehydrogenase (phosphorylating): gapA (STYK_02060).
Step 7: 3-Phospho-D-glyceroyl phosphate <=> 3-Phospho-D-glycerate. ATP + 3-Phospho-D-glycerate <=> ADP + 3-Phospho-D-glyceroyl phosphate (R01512, EC 2.7.2.3). Catalysed by phosphoglycerate kinase: pgk (STYK_03170).
Step 8: 3-Phospho-D-glycerate <=> 2-Phospho-D-glycerate. 2-Phospho-D-glycerate <=> 3-Phospho-D-glycerate (R01518, EC 5.4.2.11). Catalysed by 2,3-bisphosphoglycerate-dependent phosphoglycerate mutase: gpmA_1 (STYK_05720).
Step 9: 2-Phospho-D-glycerate <=> Phosphoenolpyruvate. 2-Phospho-D-glycerate <=> Phosphoenolpyruvate + H2O (R00658, EC 4.2.1.11). Catalysed by enolase 1/2/3: eno (STYK_11470).
Step 10: Phosphoenolpyruvate => Pyruvate. ATP + Pyruvate <=> ADP + Phosphoenolpyruvate (R00200, EC 2.7.1.40). Catalysed by pyruvate kinase: pykF (STYK_09090).

Pyruvate oxidation, pyruvate => acetyl-CoA (module M00307, complete in this genome):
Step 1: Pyruvate + Thiamin diphosphate => 2-(alpha-Hydroxyethyl)thiamine diphosphate. Pyruvate + Thiamin diphosphate <=> 2-(alpha-Hydroxyethyl)thiamine diphosphate + CO2 (R00014, EC 1.2.4.1). Catalysed by pyruvate dehydrogenase E1 component subunit alpha: acoA (STYK_09680); pyruvate dehydrogenase E1 component subunit beta: acoB (STYK_09690).
Step 2: 2-(alpha-Hydroxyethyl)thiamine diphosphate + Enzyme N6-(lipoyl)lysine <=> [Dihydrolipoyllysine-residue acetyltransferase] S-acetyldihydrolipoyllysine + Thiamin diphosphate (R03270, EC 1.2.4.1). Catalysed by pyruvate dehydrogenase E1 component subunit alpha: acoA; pyruvate dehydrogenase E1 component subunit beta: acoB.
Step 3: [Dihydrolipoyllysine-residue acetyltransferase] S-acetyldihydrolipoyllysine <=> Acetyl-CoA + Enzyme N6-(dihydrolipoyl)lysine. Acetyl-CoA + Enzyme N6-(dihydrolipoyl)lysine <=> CoA + [Dihydrolipoyllysine-residue acetyltransferase] S-acetyldihydrolipoyllysine (R02569, EC 2.3.1.12). Catalysed by pyruvate dehydrogenase E2 component (dihydrolipoyllysine-residue acetyltransferase): acoC (STYK_09700).
- Alternative to steps 1-3: Pyruvate => Acetyl-CoA. Pyruvate + CoA + NAD+ <=> Acetyl-CoA + CO2 + NADH + H+ (R00209, EC 1.2.1.104). Catalysed by pyruvate dehydrogenase E1 component subunit alpha: acoA; pyruvate dehydrogenase E1 component subunit beta: acoB; dihydrolipoyl dehydrogenase: acoL (STYK_09710); pyruvate dehydrogenase E2 component (dihydrolipoyllysine-residue acetyltransferase): acoC.
Step 4: Enzyme N6-(dihydrolipoyl)lysine <=> Enzyme N6-(lipoyl)lysine. Enzyme N6-(dihydrolipoyl)lysine + NAD+ <=> Enzyme N6-(lipoyl)lysine + NADH + H+ (R07618, EC 1.8.1.4). Catalysed by dihydrolipoyl dehydrogenase: acoL.

Further reactions:
- alpha-D-Glucose <=> beta-D-Glucose (R01602, EC 5.1.3.3). Catalysed by aldose 1-epimerase: galM (STYK_00750).
- beta-D-Glucose => beta-D-Glucose 6-phosphate. ATP + beta-D-Glucose <=> ADP + beta-D-Glucose 6-phosphate (R01600, EC 2.7.1.2). Catalysed by glucokinase: glk_2.
- alpha-D-Glucose 6-phosphate <=> beta-D-Glucose 6-phosphate (R02739, EC 5.3.1.9). Catalysed by glucose-6-phosphate isomerase: gpi.
- alpha-D-Glucose 6-phosphate <=> beta-D-Fructose 6-phosphate (R02740, EC 5.3.1.9). Catalysed by glucose-6-phosphate isomerase: gpi.
- D-Glyceraldehyde 3-phosphate => 3-Phospho-D-glycerate. D-Glyceraldehyde 3-phosphate + NADP+ + H2O <=> 3-Phospho-D-glycerate + NADPH + H+ (R01058, EC 1.2.1.9). Catalysed by glyceraldehyde-3-phosphate dehydrogenase (NADP+): gapN (STYK_11550).
- (S)-Lactate <=> Pyruvate. (S)-Lactate + NAD+ <=> Pyruvate + NADH + H+ (R00703, EC 1.1.1.27). Catalysed by L-lactate dehydrogenase: ldh (STYK_09100).
- Ethanol <=> Acetaldehyde. Ethanol + NAD+ <=> Acetaldehyde + NADH + H+ (R00754, EC 1.1.1.1). Catalysed by acetaldehyde dehydrogenase / alcohol dehydrogenase: adhE (STYK_02050); alcohol dehydrogenase, propanol-preferring: adhP (STYK_02330).
- D-Glucose 1-phosphate <=> alpha-D-Glucose 6-phosphate (R00959, EC 5.4.2.2). Catalysed by phosphoglucomutase: pgmA (STYK_11610).
- Salicin 6-phosphate => beta-D-Glucose 6-phosphate. Salicin 6-phosphate + H2O <=> Salicyl alcohol + beta-D-Glucose 6-phosphate (R05134, EC 3.2.1.86). Catalysed by 6-phospho-beta-glucosidase: arb (STYK_13760), bglA (STYK_17660).
- Arbutin 6-phosphate => beta-D-Glucose 6-phosphate. Arbutin 6-phosphate + H2O <=> Hydroquinone + beta-D-Glucose 6-phosphate (R05133, EC 3.2.1.86). Catalysed by 6-phospho-beta-glucosidase: arb, bglA.

Modules complete in this genome:
- Glycolysis, core module involving three-carbon compounds (M00002)
- Glycolysis (Embden-Meyerhof pathway), glucose => pyruvate (M00001)
- Pyruvate oxidation, pyruvate => acetyl-CoA (M00307)
